Pathway: Ascorbate and aldarate metabolism - Schizosaccharomyces pombe (fission yeast)
KEGG pathway spo00053
Organism: Schizosaccharomyces pombe (fission yeast) (Eukaryotes > Fungi > Ascomycetes > Schizosaccharomycetes)
Derived from the reference map by orthology, which does not show that the pathway is active here.
Class: Metabolism > Carbohydrate metabolism

[Reactions]
- D-Glucuronate <=> L-Gulonate. L-Gulonate + NADP+ <=> D-Glucuronate + NADPH + H+ (R01481, EC 1.1.1.2). Catalysed by alcohol dehydrogenase (NADP+): SPOM_SPAC26F1.07 (2542088).
- D-Glucuronolactone <=> D-Glucarate. D-Glucuronolactone + NAD+ + 2 H2O <=> D-Glucarate + NADH + H+ (R02957, EC 1.2.1.3). Catalysed by aldehyde dehydrogenase (NAD+): atd1 (2542976), atd2 (2543659).
- 2,5-Dioxopentanoate <=> 2-Oxoglutarate. 2,5-Dioxopentanoate + NADP+ + H2O <=> 2-Oxoglutarate + NADPH + H+ (R00264, EC 1.2.1.3). Catalysed by aldehyde dehydrogenase (NAD+): atd1, atd2.
- D-Arabinono-1,4-lactone => Dehydro-D-arabinono-1,4-lactone. D-Arabinono-1,4-lactone + Oxygen <=> Dehydro-D-arabinono-1,4-lactone + Hydrogen peroxide (R02715, EC 1.1.3.37). Catalysed by D-arabinono-1,4-lactone oxidase: alo1 (2543430).

[Compounds on the reference map, across all species]
Pyruvate; 2-Oxoglutarate; UDP-glucose; Ascorbate; GDP-mannose; myo-Inositol; UDP-glucuronate; D-Glucuronate; D-Arabinose; D-Xylulose 5-phosphate; L-Arabinose; D-Galacturonate; 2,5-Dioxopentanoate; L-Arabinonate; D-Tagaturonate; UDP-D-galacturonate; 3-Dehydro-L-gulonate; D-Arabinono-1,4-lactone; 5-Dehydro-4-deoxy-D-glucarate; 2-Dehydro-3-deoxy-L-arabinonate; L-Gulonate; D-Glucarate; D-Arabinonate; D-Galactarate; L-Gulono-1,4-lactone; Monodehydroascorbate; L-Ribulose 5-phosphate; L-Arabinono-1,4-lactone; L-Galactono-1,4-lactone; 2-Hydroxy-3-oxopropanoate; Threonate; L-Galactose; GDP-L-galactose; D-Glucuronolactone; beta-D-Glucuronoside; 3-Dehydro-L-threonate; L-xylo-Hexulonolactone; L-Xylulose 5-phosphate; 2-Dehydro-3-deoxy-D-xylonate; 2-Dehydro-3-deoxy-D-glucarate; 1-Phospho-alpha-D-galacturonate; (4R,5S)-4,5,6-Trihydroxy-2,3-dioxohexanoate; D-Glucuronate 1-phosphate; L-Xylonate; L-Lyxonate; Dehydroascorbate; Dehydro-D-arabinono-1,4-lactone; 3-Dehydro-L-gulonate 6-phosphate; L-Gulose; L-Gulose 1-phosphate; GDP-L-gulose; beta-L-Galactose 1-phosphate; L-Galactonate; L-Ascorbate 6-phosphate; D-Galactaro-1,5-lactone; D-Galactaro-1,4-lactone; L-Galactono-1,5-lactone

[Related pathways]
- Citrate cycle (TCA cycle); Pentose and glucuronate interconversions; Fructose and mannose metabolism; Amino sugar and nucleotide sugar metabolism; Glyoxylate and dicarboxylate metabolism

[References]
- Linster CL and Van Schaftingen E. Vitamin C. Biosynthesis, recycling and degradation in mammals. FEBS J 274:1-22 (2007) doi:10.1111/j.1742-4658.2006.05607.x
- Valpuesta V and Botella MA. Biosynthesis of L-ascorbic acid in plants: new pathways for an old antioxidant. Trends Plant Sci 9:573-7 (2004) doi:10.1016/j.tplants.2004.10.002
- Davey MW et al. Ascorbate biosynthesis in Arabidopsis cell suspension culture. Plant Physiol 121:535-43 (1999) doi:10.1104/pp.121.2.535
- Conklin PL et al. Arabidopsis thaliana VTC4 encodes L-galactose-1-P phosphatase, a plant ascorbic acid biosynthetic enzyme. J Biol Chem 281:15662-70 (2006) doi:10.1074/jbc.M601409200
- Linster CL et al. Arabidopsis VTC2 Encodes a GDP-L-Galactose Phosphorylase, the Last Unknown Enzyme in the Smirnoff-Wheeler Pathway to Ascorbic Acid in Plants. J Biol Chem 282:18879-85 (2007) doi:10.1074/jbc.M702094200
- Campos E et al. Regulation of expression of the divergent ulaG and ulaABCDEF operons involved in LaAscorbate dissimilation in Escherichia coli. J Bacteriol 186:1720-8 (2004) doi:10.1128/JB.186.6.1720-1728.2004
- Zhang Z et al. The ascorbate transporter of Escherichia coli. J Bacteriol 185:2243-50 (2003) doi:10.1128/JB.185.7.2243-2250.2003
